Pathway: RNA polymerase - Rossellomorea sp. y25
KEGG pathway ross03020
Organism: Rossellomorea sp. y25 (Prokaryotes > Bacteria > Bacilli > Rossellomorea)
The steps and any description are KEGG's general ones. This genome's genes are matched to them by orthology.
Class: Genetic Information Processing > Transcription

Genes
- rpoB (V2W31_00695): (GenBank) DNA-directed RNA polymerase subunit beta [K03043; EC 2.7.7.6]
- rpoC (V2W31_00700): (GenBank) DNA-directed RNA polymerase subunit beta' [K03046; EC 2.7.7.6]
- V2W31_00875: DNA-directed RNA polymerase subunit alpha [K03040; EC 2.7.7.6]
- rpoZ (V2W31_09650): (GenBank) DNA-directed RNA polymerase subunit omega [K03060; EC 2.7.7.6]
- rpoE (V2W31_22215): (GenBank) DNA-directed RNA polymerase subunit delta [K03048]
